Pathway: Phenylalanine, tyrosine and tryptophan biosynthesis - Paraburkholderia sp. SOS3
KEGG pathway para00400
Organism: Paraburkholderia sp. SOS3 (Prokaryotes > Bacteria > Betaproteobacteria > Paraburkholderia)
The steps and any description are KEGG's general ones. This genome's genes are matched to them by orthology.
Only part of this genome's gene assignments is listed here.
Class: Metabolism > Amino acid metabolism

Shikimate pathway, phosphoenolpyruvate + erythrose-4P => chorismate (module M00022, complete in this genome):
Step 1: Phosphoenolpyruvate + D-Erythrose 4-phosphate => 2-Dehydro-3-deoxy-D-arabino-heptonate 7-phosphate. Phosphoenolpyruvate + D-Erythrose 4-phosphate + H2O <=> 2-Dehydro-3-deoxy-D-arabino-heptonate 7-phosphate + Orthophosphate (R01826, EC 2.5.1.54). Catalysed by 3-deoxy-7-phosphoheptulonate synthase: BTO02_17520, BTO02_22255.
Step 2: 2-Dehydro-3-deoxy-D-arabino-heptonate 7-phosphate => 3-Dehydroquinate. 2-Dehydro-3-deoxy-D-arabino-heptonate 7-phosphate <=> 3-Dehydroquinate + Orthophosphate (R03083, EC 4.2.3.4). Catalysed by 3-dehydroquinate synthase: BTO02_18910.
Step 3: 3-Dehydroquinate <=> 3-Dehydroshikimate. 3-Dehydroquinate <=> 3-Dehydroshikimate + H2O (R03084, EC 4.2.1.10). Catalysed by 3-dehydroquinate dehydratase II: BTO02_18075.
Step 4: 3-Dehydroshikimate <=> Shikimate. Shikimate + NADP+ <=> 3-Dehydroshikimate + NADPH + H+ (R02413, EC 1.1.1.25). Catalysed by shikimate dehydrogenase: BTO02_18045.
Step 5: Shikimate => Shikimate 3-phosphate. ATP + Shikimate <=> ADP + Shikimate 3-phosphate (R02412, EC 2.7.1.71). Catalysed by shikimate kinase: BTO02_18915.
Step 6: Shikimate 3-phosphate <=> 5-O-(1-Carboxyvinyl)-3-phosphoshikimate. Phosphoenolpyruvate + Shikimate 3-phosphate <=> Orthophosphate + 5-O-(1-Carboxyvinyl)-3-phosphoshikimate (R03460, EC 2.5.1.19). Catalysed by 3-phosphoshikimate 1-carboxyvinyltransferase: BTO02_15690.
Step 7: 5-O-(1-Carboxyvinyl)-3-phosphoshikimate => Chorismate. 5-O-(1-Carboxyvinyl)-3-phosphoshikimate <=> Chorismate + Orthophosphate (R01714, EC 4.2.3.5). Catalysed by chorismate synthase: BTO02_08405.

Tryptophan biosynthesis, chorismate => tryptophan (module M00023, complete in this genome):
Step 1: Chorismate => Anthranilate. Chorismate + Ammonia <=> Anthranilate + Pyruvate + H2O (R00985, EC 4.1.3.27). Catalysed by anthranilate synthase component I: BTO02_18465; anthranilate synthase component II: BTO02_18470. Alternatively: Chorismate + L-Glutamine <=> Anthranilate + Pyruvate + L-Glutamate (R00986, EC 4.1.3.27). Catalysed by anthranilate synthase component I: BTO02_18465; anthranilate synthase component II: BTO02_18470.
Step 2: Anthranilate <=> N-(5-Phospho-D-ribosyl)anthranilate. N-(5-Phospho-D-ribosyl)anthranilate + Diphosphate <=> Anthranilate + 5-Phospho-alpha-D-ribose 1-diphosphate (R01073, EC 2.4.2.18). Catalysed by anthranilate phosphoribosyltransferase: BTO02_18475.
Step 3: N-(5-Phospho-D-ribosyl)anthranilate <=> 1-(2-Carboxyphenylamino)-1-deoxy-D-ribulose 5-phosphate (R03509, EC 5.3.1.24). Catalysed by phosphoribosylanthranilate isomerase: BTO02_20495.
Step 4: 1-(2-Carboxyphenylamino)-1-deoxy-D-ribulose 5-phosphate <=> Indoleglycerol phosphate. 1-(2-Carboxyphenylamino)-1-deoxy-D-ribulose 5-phosphate <=> Indoleglycerol phosphate + CO2 + H2O (R03508, EC 4.1.1.48). Catalysed by indole-3-glycerol phosphate synthase: trpC (BTO02_18480), trpC (BTO02_27130).
Step 5: Indoleglycerol phosphate <=> L-Tryptophan. L-Serine + Indoleglycerol phosphate <=> L-Tryptophan + D-Glyceraldehyde 3-phosphate + H2O (R02722, EC 4.2.1.20). Catalysed by tryptophan synthase alpha chain: BTO02_20480; tryptophan synthase beta chain: BTO02_20490.

Phenylalanine biosynthesis, chorismate => phenylpyruvate => phenylalanine (module M00024, complete in this genome):
Step 1: Chorismate <=> Prephenate (R01715, EC 5.4.99.5). Catalysed by chorismate mutase: BTO02_16000, BTO02_16690; chorismate mutase / prephenate dehydratase: BTO02_15705.
Step 2: Prephenate => Phenylpyruvate. Prephenate <=> Phenylpyruvate + H2O + CO2 (R01373, EC 4.2.1.51, 4.2.1.91). Catalysed by cyclohexadienyl dehydratase: BTO02_00455; chorismate mutase / prephenate dehydratase: BTO02_15705.
Step 3: Phenylpyruvate <=> L-Phenylalanine. L-Phenylalanine + 2-Oxoglutarate <=> Phenylpyruvate + L-Glutamate (R00694, EC 2.6.1.57, 2.6.1.9). Catalysed by histidinol-phosphate aminotransferase: BTO02_02645, BTO02_15700, BTO02_18780; aromatic-amino-acid transaminase: BTO02_14115.

Tyrosine biosynthesis, chorismate => HPP => tyrosine (module M00025, complete in this genome):
Step 1: Chorismate <=> Prephenate. Reaction R01715 (BTO02_16000, BTO02_16690, BTO02_15705), as in step 1 of module M00024.
Step 2: Prephenate <=> 3-(4-Hydroxyphenyl)pyruvate. Prephenate + NAD+ <=> 3-(4-Hydroxyphenyl)pyruvate + CO2 + NADH + H+ (R01728, EC 1.3.1.12). Catalysed by prephenate dehydrogenase: BTO02_15695.
Step 3: 3-(4-Hydroxyphenyl)pyruvate <=> L-Tyrosine. L-Tyrosine + 2-Oxoglutarate <=> 3-(4-Hydroxyphenyl)pyruvate + L-Glutamate (R00734, EC 2.6.1.57, 2.6.1.9). Catalysed by histidinol-phosphate aminotransferase: BTO02_02645, BTO02_15700, BTO02_18780; aromatic-amino-acid transaminase: BTO02_14115.

Further reactions:
- Prephenate => L-Arogenate. Oxaloacetate + L-Arogenate <=> L-Aspartate + Prephenate (R01731, EC 2.6.1.57). Catalysed by aromatic-amino-acid transaminase: BTO02_14115.
- L-Arogenate => L-Phenylalanine. L-Arogenate <=> L-Phenylalanine + H2O + CO2 (R00691, EC 4.2.1.51, 4.2.1.91). Catalysed by cyclohexadienyl dehydratase: BTO02_00455; chorismate mutase / prephenate dehydratase: BTO02_15705.
- Indoleglycerol phosphate <=> Indole. Indoleglycerol phosphate <=> Indole + D-Glyceraldehyde 3-phosphate (R02340, EC 4.2.1.20). Catalysed by tryptophan synthase alpha chain: BTO02_20480; tryptophan synthase beta chain: BTO02_20490.
- Indole => L-Tryptophan. L-Serine + Indole <=> L-Tryptophan + H2O (R00674, EC 4.2.1.20). Catalysed by tryptophan synthase alpha chain: BTO02_20480; tryptophan synthase beta chain: BTO02_20490.

Modules complete in this genome:
- Shikimate pathway, phosphoenolpyruvate + erythrose-4P => chorismate (M00022)
- Tryptophan biosynthesis, chorismate => tryptophan (M00023)
- Phenylalanine biosynthesis, chorismate => phenylpyruvate => phenylalanine (M00024)
- Tyrosine biosynthesis, chorismate => HPP => tyrosine (M00025)
